L-proline degradation into L-glutamate in Chryseobacterium indologenes

Class: Amino-acid degradation. Proteins placed by automatic annotation (unreviewed entries).

Sub-pathway: L-glutamate from L-proline
Step 2 of 2: L-glutamate gamma-semialdehyde dehydrogenase (EC 1.2.1.88). Genes: AOB46_02940 (A0A0N0ZXJ0)
  L-glutamate 5-semialdehyde + NAD(+) + H2O = L-glutamate + NADH + 2 H(+) [RHEA:30235]
